EMBL GEMs Alkalibacterium pelagium DSM 19183: genome-scale metabolic model of Alkalibacterium pelagium DSM 19183
Built automatically with CarveMe from the RefSeq genome (Machado et al. 2018, PMID 30192979).

The model has 1329 reactions, 980 metabolites and 593 genes. Metabolites by compartment: cytosol 676, extracellular space 160, periplasm 144.
The model file names no subsystems; reactions are grouped by the subsystem or pathway that their identifiers have in BiGG, VMH, KEGG or MetaCyc, so a group may be only a fragment of its pathway.

Subsystems (reactions, genes):
- Exchange and demand reactions: 159, 0
- Glycerophospholipid metabolism: 123, 12
- Cell Envelope Biosynthesis: 102, 34
- Transport, Inner Membrane: 96, 37
- Nucleotide Salvage Pathway: 90, 51
- Transport: 78, 95
- Alternate Carbon Metabolism: 75, 73
- Cofactor and Prosthetic Group Biosynthesis: 69, 55
- Transport, Outer Membrane Porin: 56, 2
- Membrane Lipid Metabolism: 45, 14
- Transport, extracellular: 34, 22
- Inorganic Ion Transport and Metabolism: 24, 9
- Glycolysis / Gluconeogenesis: 21, 32
- Methionine Metabolism: 20, 6
- Tyrosine, Tryptophan, and Phenylalanine Metabolism: 20, 18
- Arginine and proline metabolism: 19, 14
- Purine and Pyrimidine Biosynthesis: 18, 18
- Reactions with no subsystem: 14, 11
- Nucleotides and nucleic acids: 12, 7
- Carbohydrates and related molecules: 12, 12
- Oxidative Phosphorylation: 12, 10
- Histidine metabolism: 11, 10
- Threonine and Lysine Metabolism: 11, 10
- Transport, Outer Membrane: 10, 2
- Cysteine Metabolism: 10, 8
- Folate Metabolism: 10, 7
- Pentose phosphate pathway: 10, 11
- Pyruvate metabolism: 9, 7
- Galactose metabolism: 6, 3
- Alanine and Aspartate Metabolism: 6, 6
- Methylglyoxal Metabolism: 6, 11
- Starch and sucrose metabolism: 6, 6
- Sterol Biosynthesis: 6, 3
- Butanoate metabolism: 5, 5
- Valine, leucine, and isoleucine metabolism: 5, 2
- Nucleotide Metabolism: 4, 5
- Aromatic Compound degradation: 4, 1
- Pyrimidine metabolism: 4, 3
- Fatty Acid Metabolism: 4, 0
- Energy Metabolism: 4, 2
- Glycine and Serine Metabolism: 4, 4
- Xylan Metabolism: 4, 3
- Glutamate metabolism: 4, 4
- Amino acids and related molecules: 4, 3
- Murein Recycling: 3, 1
- TCA cycle: 3, 3
- Citric Acid Cycle: 3, 2
- Glycerolipid metabolism: 3, 4
- Folate biosynthesis: 3, 0
- Nitrogen metabolism: 3, 1
- Glycine, serine, alanine, and threonine metabolism: 3, 1
- Murein Biosynthesis: 3, 6
- Valine, leucine and isoleucine degradation: 3, 4
- Fatty Acid Degradation: 2, 1
- Vitamins and Cofactor Biosynthesis: 2, 2
- Amino Acid Metabolism: 2, 3
- Redox Metabolism: 2, 1
- Alanine, aspartate and glutamate metabolism: 2, 1
- Purine metabolism: 2, 2
- Riboflavin metabolism: 2, 2
- Polyprenyl Metabolism: 2, 1
- Fructose and mannose metabolism: 2, 2
- Glyoxylate and dicarboxylate metabolism: 2, 2
- Central Metabolism: 2, 3
- Biomass and maintenance functions: 2, 4
- Anaplerotic Reactions: 2, 2
- Benzoate degradation: 1, 2
- Pyruvate Met: 1, 1
- Nucleotides: 1, 2
- Purine metabolism (De novo): 1, 2
- Stickland Reaction: 1, 1
- Phenylalanine, tyrosine and tryptophan biosynthesis: 1, 2
- Alternate Carbon and Nitrogen source, Amines and Polyamines Metabolism: 1, 0
- Phenylacetyl-CoA pathway: 1, 0
- Fatty acid activation: 1, 0
- Glycine, serine and threonine metabolism: 1, 2
- One carbon pool by folate: 1, 2
- Glyoxylate Metabolism: 1, 1
- Calvin cycle/Pentose phosphate pathway: 1, 1
- Tyrosine metabolism: 1, 1
- Terpenoid backbone biosynthesis: 1, 0
- Channel-type facilitator: 1, 4
- Inositol phosphate metabolism: 1, 0
- 1 2 Propanediol Catabolism: 1, 0
- Nicotinate and nicotinamide metabolism: 1, 1
- Membrane bioenergetics: 1, 0
- Phenylalanine metabolism: 1, 0
- NAD Metabolism: 1, 2
- Respiration: 1, 1
- Starch metabolism: 1, 1
- ATP-driven transport: 1, 0
- Raffinose Metabolism: 1, 1
- Cofactor and Prosthetic Group Metabolism: 1, 2
- Thiamine metabolism: 1, 1
- Tryptophan metabolism: 1, 2
- Aminosugar metabolism: 1, 2

Biomass reaction Biomass reaction: 0.000215957 10-Formyltetrahydrofolate + 0.497466 L-Alanine + 0.000215957 S-Adenosyl-L-methionine + 0.286451 L-Arginine + 0.233442 L-Asparagine + 0.233442 L-Aspartate + 52.4155 ATP + 0.00504062 Calcium + 0.00504062 Chloride + 0.000557809 Coenzyme A + 9.68419e-05 Co2+ + 0.129292 CTP + 0.000686609 Cu2+ + 0.0886878 L-Cysteine + 0.0253397 DATP + 0.0261638 DCTP + 0.0261638 DGTP + 0.0253397 DTTP + 0.000215957 Flavin adenine dinucleotide oxidized + 0.00650293 Fe2+ + 0.00756142 Fe3+ + 0.254849 L-Glutamine + 0.254849 L-Glutamate + 0.59329 Glycine + 0.208303 GTP + 47.0666 H2O + 0.0917461 L-Histidine + 0.281354 L-Isoleucine + 0.189029 Potassium + 0.436303 L-Leucine + 0.332324 L-Lysine + 0.148832 L-Methionine + 0.00840103 Magnesium + 0.000215957 5,10-Methylenetetrahydrofolate + 0.000669178 Mn2+ + 9.68419e-05 Menaquinol 8 + 0.00177318 Nicotinamide adenine dinucleotide + 0.000432883 Nicotinamide adenine dinucleotide phosphate + 0.179414 L-Phenylalanine + 0.214074 L-Proline + 0.000215957 Pyridoxal 5'-phosphate + 0.000215957 Riboflavin + 0.208977 L-Serine + 0.004201 Sulfate + 0.000215957 5,6,7,8-Tetrahydrofolate + 0.000215957 Thiamine diphosphate + 0.245675 L-Threonine + 0.0550478 L-Tryptophan + 0.133541 L-Tyrosine + 0.0968419 Undecaprenyl-diphospho-N-acetylmuramoyl-(N-acetylglucosamine)-L-ala-D-glu-meso-2,6-diaminopimeloyl-D-ala-D-ala + 0.139553 UTP + 0.409798 L-Valine + 0.000330231 Zinc => 52.2462 ADP + 52.2462 H+ + 52.242 Phosphate + 0.749462 Diphosphate